Organism: Arabidopsis thaliana
Source: MapMan bin assignment (PLAZA 5.0)

Genes assigned to this bin (1):
- HAP6 (ribophorin II (RPN2) family protein)

MapMan bin: Protein modification > glycosylation > N-linked glycosylation > oligosaccharyl transferase (OST) complex > component HAP6
Identifier: 18.1.1.5.6
Parent bin: Protein modification > glycosylation > N-linked glycosylation > oligosaccharyl transferase (OST) complex
